Organism: Novosphingobium ginsenosidimutans. Proteins placed by automatic annotation (unreviewed entries).

Sub-pathway: iminoaspartate from L-aspartate (oxidase route)
Step 1 of 1: L-aspartate oxidase (EC 1.4.3.16). Genes: nadB (FRF71_07595, A0A5B8S4F0)
  L-aspartate + O2 = iminosuccinate + H2O2 [RHEA:25876]

Sub-pathway: quinolinate from iminoaspartate
Step 1 of 1: quinolinate synthase (EC 2.5.1.72). Genes: nadA (FRF71_04040, A0A5B8S1J3)
  iminosuccinate + dihydroxyacetone phosphate = quinolinate + phosphate + 2 H2O + H(+) [RHEA:25888]

Sub-pathway: nicotinate D-ribonucleotide from quinolinate
Step 1 of 1: nicotinate-nucleotide diphosphorylase (carboxylating) (EC 2.4.2.19). Genes: nadC (FRF71_05790, A0A5B8S2D5)
  nicotinate beta-D-ribonucleotide + CO2 + diphosphate = quinolinate + 5-phospho-alpha-D-ribose 1-diphosphate + 2 H(+) [RHEA:12733]

Sub-pathway: deamido-NAD(+) from nicotinate D-ribonucleotide
Step 1 of 1: nicotinate-nucleotide adenylyltransferase (EC 2.7.7.18). Genes: nadD (FRF71_06365, A0A5B8S3A3)
  nicotinate beta-D-ribonucleotide + ATP + H(+) = deamido-NAD(+) + diphosphate [RHEA:22860]

Sub-pathway: NAD(+) from deamido-NAD(+) (L-Gln route)
Step 1 of 1: NAD(+) synthase (glutamine-hydrolyzing) (EC 6.3.5.1). Genes: nadE (FRF71_06405, A0A5B8S351)
  deamido-NAD(+) + L-glutamine + ATP + H2O = L-glutamate + AMP + diphosphate + NAD(+) + H(+) [RHEA:24384]

Pathway: NAD(+) biosynthesis (cofactor biosynthesis) in Novosphingobium ginsenosidimutans.
